A KEGG organism pathway
Organism: Sorex fumeus (smoky shrew) (Eukaryotes > Animals > Mammals > Eulipotyphla)
Genes are placed on KEGG's reference pathway by orthology. The organism may not use every step.

Interactions and regulation (reference wiring, genes placed by orthology):
- CDX2 induces expression of MUC2, CDH17, REG4 and 130027426 [ABCB1].
- CDX2 represses expression of SHH.
- WNT1 group (WNT1, WNT2, WNT2B, WNT4, WNT5B, WNT5A, WNT6, WNT7B, WNT7A, WNT9A, WNT9B, WNT10A, WNT10B, WNT11, WNT16) activates the complex of LRP6/LRP5 + FZD7 group (FZD7, FZD1, FZD2, FZD3, FZD4, FZD5, FZD8, FZD6, FZD9, FZD10).
- FZD7 group activates DVL2/DVL3/DVL1.
- DVL2/DVL3/DVL1 binds FRAT2.
- DVL2/DVL3/DVL1 inhibits GSK3B.
- The complex of AXIN1/AXIN2 + APC2/APC + GSK3B inhibits the complex of CSNK1A1/130019966 [CSNK1A]/130039256 [CSNK1A] + CTNNB1 by phosphorylation.
- CTNNB1 activates TCF7 group (TCF7, TCF7L1, TCF7L2, LEF1).
- TCF7 group induces expression of MYC and CCND1.
- Retinoate/9-cis-Retinoic acid activates the complex of RARB + RXRA/RXRB/RXRG (this link is lost in the disease state).
- TP53 has lost its interaction with CDKN1A, GADD45A/GADD45B/GADD45G, BAX, BAK1, DDB2 and POLK.
- EGF activates the complex of ERBB2 + EGFR.
- The complex of ERBB2 + EGFR activates SHC1 group (SHC1, SHC2, SHC3, SHC4) and PIK3CA group (PIK3CA, PIK3CD, PIK3CB, PIK3R1, PIK3R2, PIK3R3).
- SHC1 group activates GRB2.
- GRB2 activates SOS1/SOS2.
- SOS1/SOS2 activates HRAS/KRAS/NRAS.
- HRAS/KRAS/NRAS activates ARAF/BRAF/RAF1.
- ARAF/BRAF/RAF1 activates MAP2K1/MAP2K2 by phosphorylation.
- MAP2K1/MAP2K2 activates MAPK1/MAPK3 by phosphorylation.
- PIK3CA group activates Phosphatidylinositol-3,4,5-trisphosphate.
- Phosphatidylinositol-3,4,5-trisphosphate activates AKT3/AKT1/AKT2.
- AKT3/AKT1/AKT2 indirectly activates MTOR.
- AKT3/AKT1/AKT2 inhibits TP53 by phosphorylation.
- TP53 inhibits BCL2.
- MTOR activates RPS6KB1/RPS6KB2.
- TERT activates DNA.
- TGFB1/TGFB2/TGFB3 activates the complex of TGFBR1 + TGFBR2.
- The complex of TGFBR1 + TGFBR2 has lost its interaction with SMAD2/SMAD3.
- SMAD2/SMAD3 binds SMAD4.
- SMAD2/SMAD3 induces expression of 130026456 [CDKN2B] and CDKN1A (this link is lost in the disease state).
- CDKN1B inhibits the complex of CCNE2/CCNE1 + CDK2 (this link is lost in the disease state).
- The complex of CCNE2/CCNE1 + CDK2 phosphorylates RB1.
- RB1 dissociates from E2F1/E2F2/E2F3.
- CDH1 binds CTNNA3/CTNNA2/CTNNA1 and JUP.
- CDH1 binds CTNNB1 (missing interaction).
- HGF activates MET.
- MET activates GRB2 and GAB1.
- GAB1 activates PIK3CA group.
- AKT3/AKT1/AKT2 inhibits GSK3B.
- FGF1 group (FGF1, FGF2, FGF6, FGF5, FGF10, FGF22, FGF20, FGF17, FGF8, FGF16, FGF3, FGF4, FGF9, FGF18, FGF7, FGF19, FGF21, FGF23) activates FGFR2.
- FGFR2 activates GRB2 and GAB1.
- TERT activates DNA.
- TP53 induces expression of CDKN1A, GADD45A/GADD45B/GADD45G, BAX, BAK1, DDB2 and POLK (this link is lost in the disease state).

Genes:
- WNT2 (130027705): wingless-type MMTV integration site family, member 2 [K00182]
- WNT2B (130046225): wingless-type MMTV integration site family, member 2 [K00182]
- WNT4 (130031673): wingless-type MMTV integration site family, member 4 [K00408]
- WNT5B (130027219): wingless-type MMTV integration site family, member 5 [K00444]
- WNT5A (130037543): wingless-type MMTV integration site family, member 5 [K00444]
- WNT6 (130021030): wingless-type MMTV integration site family, member 6 [K00445]
- WNT7B (130016349): wingless-type MMTV integration site family, member 7 [K00572]
- WNT7A (130037677): wingless-type MMTV integration site family, member 7 [K00572]
- PIK3CA (130020125): (RefSeq) phosphatidylinositol 4,5-bisphosphate 3-kinase catalytic subunit alpha isoform [K00922; EC 2.7.1.153]
- PIK3CD (130020360): (RefSeq) phosphatidylinositol 4,5-bisphosphate 3-kinase catalytic subunit delta isoform isoform X1 [K00922; EC 2.7.1.153]
- PIK3CB (130030750): (RefSeq) phosphatidylinositol 4,5-bisphosphate 3-kinase catalytic subunit beta isoform [K00922; EC 2.7.1.153]
- WNT9A (130021610): wingless-type MMTV integration site family, member 9 [K01064]
- WNT9B (130035094): wingless-type MMTV integration site family, member 9 [K01064]
- WNT10A (130021028): wingless-type MMTV integration site family, member 10 [K01357]
- WNT10B (130029219): wingless-type MMTV integration site family, member 10 [K01357]
- WNT11 (130025248): wingless-type MMTV integration site family, member 11 [K01384]
- WNT16 (130027672): wingless-type MMTV integration site family, member 16 [K01558]
- APC2 (130022044): adenomatosis polyposis coli protein [K02085]
- APC (130046137): adenomatosis polyposis coli protein [K02085]
- CTNNB1 (130037347): catenin beta 1 [K02105]
- AXIN1 (130042912): axin 1 [K02157]
- BAX (130043928): apoptosis regulator BAX [K02159]
- BCL2 (130016316): apoptosis regulator Bcl-2 [K02161]
- CDK2 (130029159): (RefSeq) cyclin-dependent kinase 2 isoform X1 [K02206; EC 2.7.11.22]
- FZD2 (130035757): frizzled 2 [K02235]
- FZD3 (130023429): frizzled 3 [K02329]
- DVL2 (130024421): segment polarity protein dishevelled [K02353]
- DVL3 (130030159): segment polarity protein dishevelled [K02353]
- DVL1 (130036525): segment polarity protein dishevelled [K02353]
- FZD4 (130036908): frizzled 4 [K02354]
- FZD5 (130020919): frizzled 5/8 [K02375]
- FZD8 (130043093): frizzled 5/8 [K02375]
- FZD6 (130019401): frizzled 6 [K02376]
- FZD7 (130021038): frizzled 1/7 [K02432]
- FZD1 (130027530): frizzled 1/7 [K02432]
- TCF7 (130032858): transcription factor 7 [K02620]
- PIK3R1 (130021713): (RefSeq) phosphatidylinositol 3-kinase regulatory subunit alpha isoform X1 [K02649]
- PIK3R2 (130028969): (RefSeq) phosphatidylinositol 3-kinase regulatory subunit beta [K02649]
- PIK3R3 (130039072): (RefSeq) phosphatidylinositol 3-kinase regulatory subunit gamma [K02649]
- HRAS (130039909): GTPase HRas isoform X1 [K02833]
- FZD9 (130017558): frizzled 9/10 [K02842]
- FZD10 (130024818): frizzled 9/10 [K02842]
- LRP6 (130024767): (RefSeq) low-density lipoprotein receptor-related protein 6 isoform X1 [K03068]
- LRP5 (130039991): (RefSeq) low-density lipoprotein receptor-related protein 5 [K03068]
- GSK3B (130018567): (RefSeq) glycogen synthase kinase-3 beta isoform X1 [K03083; EC 2.7.11.26]
- FRAT2 (130029584): frequently rearranged in advanced T-cell lymphomas 2 [K03096]
- SOS1 (130038759): son of sevenless homolog 1 isoform X1 [K03099]
- SOS2 (130041980): son of sevenless homolog 2 isoform X1 [K03099]
- WNT1 (130029220): wingless-type MMTV integration site family, member 1 [K03209]
- POLK (130021766): (RefSeq) DNA polymerase kappa isoform X1 [K03511; EC 2.7.7.7]
- EGF (130025976): epidermal growth factor [K04357]
- FGF6 (130017898): fibroblast growth factor [K04358]
- FGF5 (130020733): fibroblast growth factor [K04358]
- FGF10 (130021398): fibroblast growth factor [K04358]
- FGF22 (130022135): fibroblast growth factor [K04358]
- FGF20 (130023761): fibroblast growth factor [K04358]
- FGF17 (130028380): fibroblast growth factor [K04358]
- FGF8 (130029852): fibroblast growth factor [K04358]
- FGF16 (130032663): fibroblast growth factor [K04358]
- FGF3 (130039714): fibroblast growth factor [K04358]
- FGF4 (130040001): fibroblast growth factor [K04358]
- FGF9 (130040795): fibroblast growth factor [K04358]
- FGF18 (130041086): fibroblast growth factor [K04358]
- FGF7 (130043090): fibroblast growth factor [K04358]
- EGFR (130045209): (RefSeq) epidermal growth factor receptor isoform X1 [K04361; EC 2.7.10.1]
- GRB2 (130045178): growth factor receptor-bound protein 2 [K04364]
- BRAF (130032457): serine/threonine-protein kinase B-raf isoform X1 [K04365; EC 2.7.11.1]
- RAF1 (130037521): RAF proto-oncogene serine/threonine-protein kinase isoform X1 [K04366; EC 2.7.11.1]
- MAP2K1 (130035238): dual specificity mitogen-activated protein kinase kinase 1 isoform X1 [K04368; EC 2.7.12.2]
- MAP2K2 (130028914): (RefSeq) dual specificity mitogen-activated protein kinase kinase 2 [K04369; EC 2.7.12.2]
- MAPK1 (130029757): mitogen-activated protein kinase 1 [K04371; EC 2.7.11.24]
- MAPK3 (130045948): mitogen-activated protein kinase 3 isoform X1 [K04371; EC 2.7.11.24]
- MYC (130021243): Myc proto-oncogene protein [K04377]
- AXIN2 (130035256): axin 2 [K04385]
- TGFBR2 (130037641): (RefSeq) TGF-beta receptor type-2 [K04388; EC 2.7.11.30]
- GADD45A (130020253): growth arrest and DNA-damage-inducible protein [K04402]
- GADD45B (130022457): growth arrest and DNA-damage-inducible protein [K04402]
- GADD45G (130035490): growth arrest and DNA-damage-inducible protein [K04402]
- TP53 (130024222): tumor protein p53 [K04451]
- AKT3 (130016552): (RefSeq) RAC-gamma serine\/threonine-protein kinase isoform X1 [K04456; EC 2.7.11.1]
- AKT1 (130023234): (RefSeq) RAC-alpha serine\/threonine-protein kinase [K04456; EC 2.7.11.1]
- AKT2 (130043398): (RefSeq) RAC-beta serine\/threonine-protein kinase [K04456; EC 2.7.11.1]
- TCF7L1 (130026040): transcription factor 7-like 1 [K04490]
- TCF7L2 (130029493): transcription factor 7-like 2 [K04491]
- LEF1 (130023479): lymphoid enhancer-binding factor 1 [K04492]
- SMAD2 (130045341): mothers against decapentaplegic homolog 2 [K04500]
- SMAD4 (130045257): mothers against decapentaplegic homolog 4 [K04501]
- CCND1 (130039843): G1/S-specific cyclin-D1 [K04503]
- TGFBR1 (130026308): (RefSeq) TGF-beta receptor type-1 isoform X1 [K04674; EC 2.7.11.30]
- 130026456: cyclin-dependent kinase inhibitor 2B [K04685]
- RPS6KB1 (130035110): (RefSeq) ribosomal protein S6 kinase beta-1 isoform X1 [K04688; EC 2.7.11.1]
- RPS6KB2 (130040054): (RefSeq) ribosomal protein S6 kinase beta-2 isoform X1 [K04688; EC 2.7.11.1]
- ERBB2 (130035985): (RefSeq) receptor tyrosine-protein kinase erbB-2 [K05083; EC 2.7.10.1]
- FGFR2 (130029520): (RefSeq) fibroblast growth factor receptor 2 isoform X1 [K05093; EC 2.7.10.1]
- MET (130027492): (RefSeq) hepatocyte growth factor receptor [K05099; EC 2.7.10.1]
- HGF (130027741): hepatocyte growth factor [K05460]
- 130027426: ATP-dependent translocase ABCB1 [K05658; EC 7.6.2.2]
- CDH1 (130043718): cadherin 1, type 1, E-cadherin [K05689]
- CTNNA3 (130022742): catenin alpha [K05691]
- CTNNA2 (130028898): catenin alpha [K05691]
- CTNNA1 (130033144): catenin alpha [K05691]
- SHC1 (130031711): SHC-transforming protein 1 isoform X1 [K06279]
- RB1 (130019128): retinoblastoma-associated protein [K06618]
- E2F3 (130040404): transcription factor E2F3 [K06620]
- CDKN1B (130026343): cyclin-dependent kinase inhibitor 1B [K06624]
- CDKN1A (130044692): cyclin-dependent kinase inhibitor 1A [K06625]
- CCNE2 (130020301): G1/S-specific cyclin-E1 [K06626]
- CCNE1 (130043764): G1/S-specific cyclin-E1 [K06626]
- CDH17 (130021737): cadherin 17, LI cadherin [K06811]
- MTOR (130020247): (RefSeq) serine/threonine-protein kinase mTOR [K07203; EC 2.7.11.1]
- KRAS (130042439): GTPase KRas isoform X1 [K07827]
- NRAS (130015763): GTPase NRas [K07828]
- RXRA (130040733): retinoid X receptor alpha [K08524]
- RXRB (130040383): retinoid X receptor beta [K08525]
- RXRG (130018805): retinoid X receptor gamma [K08526]
- RARB (130037883): retinoic acid receptor beta [K08528]
- 130025372: DNA mismatch repair protein MLH1 [K08734]
- MLH1 (130037322): DNA mismatch repair protein MLH1 [K08734]
- ARAF (130036768): serine/threonine-protein kinase A-Raf [K08845; EC 2.7.11.1]
- 130019966: casein kinase I-like [K08957; EC 2.7.11.1]
- CSNK1A1 (130032755): (RefSeq) casein kinase I isoform X1 [K08957; EC 2.7.11.1]
- 130039256: casein kinase I-like [K08957; EC 2.7.11.1]
- E2F2 (130032028): transcription factor E2F2 [K09389]
- GAB1 (130028338): GRB2-associated-binding protein 1 [K09593]
- JUP (130036200): junction plakoglobin [K10056]
- DDB2 (130041925): DNA damage-binding protein 2 [K10140]
- MUC2 (130039890): (RefSeq) mucin-2 [K10955]
- TERT (130042842): (RefSeq) telomerase reverse transcriptase [K11126; EC 2.7.7.49]
- SHH (130042684): sonic hedgehog [K11988]
- TGFB1 (130044165): transforming growth factor beta-1 [K13375]
- TGFB2 (130020092): transforming growth factor beta-2 [K13376]
- TGFB3 (130041460): transforming growth factor beta-3 [K13377]
- BAK1 (130040408): Bcl-2 homologous antagonist/killer [K14021]
- SHC2 (130022114): SHC-transforming protein 2 [K17447]
- SHC3 (130035187): SHC-transforming protein 3 [K17448]
- SHC4 (130043108): SHC-transforming protein 4 [K17449]
- E2F1 (130030292): transcription factor E2F1 [K17454]
- FGF1 (130033129): fibroblast growth factor 1 [K18496]
- FGF2 (130042343): fibroblast growth factor 2 [K18497]
- CDX2 (130019405): homeobox protein CDX2 [K22234]
- REG4 (130034776): regenerating islet-derived protein 4 [K22244]
- FGF23 (130018331): fibroblast growth factor 23 [K22428]
- FGF21 (130044398): fibroblast growth factor 21 [K22429]
- FGF19 (130039713): fibroblast growth factor 19 [K22603]
- SMAD3 (130035370): mothers against decapentaplegic homolog 3 [K23605]

Name of this pathway: Gastric cancer - Sorex fumeus (smoky shrew)
KEGG pathway sfum05226
Class: Human Diseases > Cancer: specific types

Gastric cancer (GC) is one of the world's most common cancers. According to Lauren's histological classification gastric cancer is divided into two distinct histological groups - the intestinal and diffuse types. Several genetic changes have been identified in intestinal-type GC. The intestinal metaplasia is characterized by mutations in p53 gene, reduced expression of retinoic acid receptor beta (RAR-beta) and hTERT expression. Gastric adenomas furthermore display mutations in the APC gene, reduced p27 expression and cyclin E amplification. In addition, amplification and overexpression of c-ErbB2, reduced TGF-beta receptor type I (TGFBRI) expression and complete loss of p27 expression are commonly observed in more advanced GC. The main molecular changes observed in diffuse-type GCs include loss of E-cadherin function by mutations in CDH1 and amplification of MET and FGFR2F.
